A KEGG organism pathway
Organism: Anoxybacillus sp. PDR2 (Prokaryotes > Bacteria > Bacilli > Anoxybacillus)
Projected from a reference pathway through KEGG orthologs, so not all of it need apply to this organism.

Reactions:
* 4-Aminobutanoate <=> Succinate semialdehyde. 4-Aminobutanoate + 2-Oxoglutarate <=> Succinate semialdehyde + L-Glutamate (R01648, EC 2.6.1.19). Catalysed by 4-aminobutyrate aminotransferase: GRQ40_07620.
* L-Glutamate <=> Ammonia + 2-Oxoglutarate. L-Glutamate + NAD+ + H2O <=> 2-Oxoglutarate + Ammonia + NADH + H+ (R00243, EC 1.4.1.2). Catalysed by glutamate dehydrogenase: GRQ40_11970.
* L-Glutamate <=> Ammonia + 2-Oxoglutarate. L-Glutamate + NADP+ + H2O <=> 2-Oxoglutarate + Ammonia + NADPH + H+ (R00248, EC 1.4.1.13). Catalysed by glutamate synthase (NADPH) large chain: GRQ40_03025, gltB (GRQ40_07790); glutamate synthase (NADPH) small chain: gltD (GRQ40_07795).
* L-Glutamine + 2-Oxoglutarate => L-Glutamate. 2 L-Glutamate + NADP+ <=> L-Glutamine + 2-Oxoglutarate + NADPH + H+ (R00114, EC 1.4.1.13). Catalysed by glutamate synthase (NADPH) large chain: GRQ40_03025, gltB; glutamate synthase (NADPH) small chain: gltD.
* L-Glutamate => L-Glutamine. ATP + L-Glutamate + Ammonia <=> ADP + Orthophosphate + L-Glutamine (R00253, EC 6.3.1.2). Catalysed by glutamine synthetase: glnA (GRQ40_07310), glnA (GRQ40_09565).
* L-Glutamine => Ammonia + L-Glutamate. L-Glutamine + H2O <=> L-Glutamate + Ammonia (R00256, EC 3.5.1.2, 6.3.5.5). Catalysed by glutaminase: glsA (GRQ40_04995); carbamoyl-phosphate synthase large subunit: GRQ40_04165, carB (GRQ40_06355); carbamoyl-phosphate synthase small subunit: GRQ40_04160, carA (GRQ40_06350); phosphoribosylformylglycinamidine synthase subunit PurQ / glutaminase: purQ (GRQ40_01900).
* L-Glutamine => Carbamoyl phosphate. 2 ATP + L-Glutamine + HCO3- + H2O <=> 2 ADP + Orthophosphate + L-Glutamate + Carbamoyl phosphate (R00575, EC 6.3.5.5). Catalysed by carbamoyl-phosphate synthase large subunit: GRQ40_04165, carB; carbamoyl-phosphate synthase small subunit: GRQ40_04160, carA.
* 2-Oxoglutaramate => 2-Oxoglutarate. 2-Oxoglutaramate + H2O <=> 2-Oxoglutarate + Ammonia (R00269, EC 3.5.1.3). Catalysed by omega-amidase: GRQ40_05500.
* L-Glutamine => D-Glucosamine 6-phosphate. L-Glutamine + D-Fructose 6-phosphate <=> L-Glutamate + D-Glucosamine 6-phosphate (R00768, EC 2.6.1.16). Catalysed by glutamine---fructose-6-phosphate transaminase (isomerizing): glmS (GRQ40_01045).
* L-Glutamine => 5-Phosphoribosylamine. 5-Phosphoribosylamine + Diphosphate + L-Glutamate <=> L-Glutamine + 5-Phospho-alpha-D-ribose 1-diphosphate + H2O (R01072, EC 2.4.2.14). Catalysed by amidophosphoribosyltransferase: GRQ40_01910.
* (S)-1-Pyrroline-5-carboxylate <=> L-Glutamate. (S)-1-Pyrroline-5-carboxylate + NAD+ + 2 H2O <=> L-Glutamate + NADH + H+ (R00707, EC 1.2.1.88). Catalysed by 1-pyrroline-5-carboxylate dehydrogenase: pruA (GRQ40_01975), pruA (GRQ40_07600).
* (S)-1-Pyrroline-5-carboxylate <=> L-Glutamate. (S)-1-Pyrroline-5-carboxylate + NADP+ + 2 H2O <=> L-Glutamate + NADPH + H+ (R00708, EC 1.2.1.88). Catalysed by 1-pyrroline-5-carboxylate dehydrogenase: pruA.
* Pyruvate => L-Alanine. L-Alanine + NAD+ + H2O <=> Pyruvate + Ammonia + NADH + H+ (R00396, EC 1.4.1.1). Catalysed by alanine dehydrogenase: ald (GRQ40_14610), ald (GRQ40_17955).
* 2-Oxosuccinamate => Oxaloacetate. 2-Oxosuccinamate + H2O <=> Oxaloacetate + Ammonia (R00348, EC 3.5.1.3). Catalysed by omega-amidase: GRQ40_05500.
* L-Aspartate <=> Oxaloacetate. L-Aspartate + 2-Oxoglutarate <=> Oxaloacetate + L-Glutamate (R00355, EC 2.6.1.1). Catalysed by aspartate aminotransferase: GRQ40_11630.
* L-Aspartate => Oxaloacetate. L-Aspartate + H2O + Oxygen <=> Oxaloacetate + Ammonia + Hydrogen peroxide (R00357, EC 1.4.3.16, 1.4.3.2). Catalysed by L-aspartate oxidase: nadB (GRQ40_13760); L-amino-acid oxidase: GRQ40_11440.
* L-Asparagine => L-Aspartate. L-Asparagine + H2O <=> L-Aspartate + Ammonia (R00485, EC 3.5.1.1). Catalysed by L-asparaginase: GRQ40_05130, GRQ40_11960.
* L-Aspartate => Fumarate. L-Aspartate <=> Fumarate + Ammonia (R00490, EC 4.3.1.1). Catalysed by aspartate ammonia-lyase: aspA (GRQ40_05135).
* L-Aspartate <=> L-Asparagine. ATP + L-Aspartate + L-Glutamine + H2O <=> AMP + Diphosphate + L-Asparagine + L-Glutamate (R00578, EC 6.3.5.4). Catalysed by asparagine synthase (glutamine-hydrolysing): asnB (GRQ40_03965), asnB (GRQ40_15005).
* L-Aspartate => N6-(1,2-Dicarboxyethyl)-AMP. GTP + IMP + L-Aspartate <=> GDP + Orthophosphate + N6-(1,2-Dicarboxyethyl)-AMP (R01135, EC 6.3.4.4). Catalysed by adenylosuccinate synthase: GRQ40_18130.
* N6-(1,2-Dicarboxyethyl)-AMP => Fumarate. N6-(1,2-Dicarboxyethyl)-AMP <=> Fumarate + AMP (R01083, EC 4.3.2.2). Catalysed by adenylosuccinate lyase: purB (GRQ40_01885).
* L-Aspartate => N-Carbamoyl-L-aspartate. Carbamoyl phosphate + L-Aspartate <=> Orthophosphate + N-Carbamoyl-L-aspartate (R01397, EC 2.1.3.2). Catalysed by aspartate carbamoyltransferase catalytic subunit: GRQ40_06340.
* L-Aspartate => N-(L-Arginino)succinate. ATP + L-Citrulline + L-Aspartate <=> AMP + Diphosphate + N-(L-Arginino)succinate (R01954, EC 6.3.4.5). Catalysed by argininosuccinate synthase: GRQ40_14630.
* N-(L-Arginino)succinate => Fumarate. N-(L-Arginino)succinate <=> Fumarate + L-Arginine (R01086, EC 4.3.2.1). Catalysed by argininosuccinate lyase: argH (GRQ40_14625).

This pathway is Alanine, aspartate and glutamate metabolism - Anoxybacillus sp. PDR2.
KEGG pathway and00250
Class: Metabolism > Amino acid metabolism
